One subsystem of KBase model GCF_000195975.1, a genome-scale metabolic model of Parasynechococcus marenigrum WH 8102: 30 reactions and 11 genes.
The model file names no subsystems; reactions are grouped by the subsystem or pathway that their identifiers have in BiGG, VMH, KEGG or MetaCyc, so a group may be only a fragment of its pathway.

- ATP + H2CO3 + Holo-[carboxylase] ⇌ ADP + Phosphate + H+ + Carboxybiotin-carboxyl-carrier protein in the cytosol. biotin-carboxyl-carrier-protein:carbon-dioxide ligase (ADP-forming) (EC 6.3.4.14), encoded by TX72_RS01695 and TX72_RS00160.
- NADH + 2 H+ + (2E)-Dodecenoyl-[acp] → NAD + Dodecanoyl-ACP in the cytosol. Dodecanoyl-[acyl-carrier protein]:malonyl-CoA C-acyltransferase(decarboxylating, oxoacyl- and enoyl-reducing) (EC 1.3.1.9, 2.3.1.86), encoded by TX72_RS01120.
- Dodecanoyl-ACP + Malonyl-acyl-carrierprotein- → CO2 + 3-oxotetradecanoyl-acp + ACP in the cytosol. dodecanoyl-[acyl-carrier-protein]:malonyl-[acyl-carrier-protein] C-acyltransferase (decarboxylating) (EC 2.3.1.179, 2.3.1.180, 2.3.1.41), encoded by TX72_RS02025 and TX72_RS11340 and TX72_RS00715.
- NADP + HMA ⇌ NADPH + 3-oxotetradecanoyl-acp in the cytosol. (3R)-3-Hydroxytetradecanoyl-[acyl-carrier-protein]:NADP+ oxidoreductase (EC 1.1.1.100, 2.3.1.85, 2.3.1.86), encoded by TX72_RS02155 and TX72_RS09330.
- CoA + H+ + hexadecanoyl-acp ⇌ Palmitoyl-CoA + ACP in the cytosol. [Acyl-carrier-protein] acetyltransferase, encoded by TX72_RS11345.
- H+ + Malonyl-CoA + ACP ⇌ CoA + Malonyl-acyl-carrierprotein- in the cytosol. Malonyl-CoA:[acyl-carrier-protein] S-malonyltransferase (EC 2.3.1.39, 2.3.1.85, 2.3.1.86), encoded by TX72_RS11345.
- Butyryl-ACP + Malonyl-acyl-carrierprotein- → CO2 + 3-Oxohexanoyl-[acp] + ACP in the cytosol. butyryl-[acyl-carrier protein]:malonyl-[acyl-carrier-protein] C-acyltransferase (decarboxylating) (EC 2.3.1.179, 2.3.1.180, 2.3.1.41), encoded by TX72_RS02025 and TX72_RS11340 and TX72_RS00715.
- NADP + D-3-Hydroxyhexanoyl-[acp] ⇌ NADPH + 3-Oxohexanoyl-[acp] in the cytosol. (3R)-3-Hydroxyhexanoyl-[acyl-carrier-protein]:NADP+ oxidoreductase (EC 1.1.1.100, 2.3.1.85, 2.3.1.86), encoded by TX72_RS02155 and TX72_RS09330.
- Acetyl-CoA + ACP ⇌ CoA + Acetyl-ACP in the cytosol. acetyl-CoA:[acyl-carrier-protein] S-acetyltransferase (EC 2.3.1.179, 2.3.1.180, 2.3.1.38), encoded by TX72_RS02025 and TX72_RS11340 and TX72_RS00715.
- Malonyl-acyl-carrierprotein- + Acetyl-ACP → CO2 + Acetoacetyl-ACP + ACP in the cytosol. Acyl-[acyl-carrier-protein]:malonyl-[acyl-carrier-protein] C-acyltransferase (decarboxylating) (EC 2.3.1.179, 2.3.1.180, 2.3.1.41), encoded by TX72_RS02025 and TX72_RS11340 and TX72_RS00715.
- NADP + (R)-3-Hydroxybutanoyl-[acyl-carrier protein] ⇌ NADPH + Acetoacetyl-ACP in the cytosol. (3R)-3-Hydroxybutanoyl-[acyl-carrier protein]:NADP+ oxidoreductase (EC 1.1.1.100, 2.3.1.85, 2.3.1.86), encoded by TX72_RS02155 and TX72_RS09330.
- H2O + 2 NADP + CO2 + Myristoyl-ACP + ACP → 2 NADPH + 2 H+ + Dodecanoyl-ACP + Malonyl-acyl-carrierprotein- in the cytosol. fatty-acyl-ACP synthase (n-C14:0ACP), mitochondrial, no gene assigned.
- H+ + Hexanoyl-ACP + Malonyl-acyl-carrierprotein- → CO2 + 3-oxooctanoyl-acp + ACP in the cytosol. hexanoyl-[acyl-carrier protein]:malonyl-[acyl-carrier-protein] C-acyltransferase (decarboxylating) (EC 2.3.1.179, 2.3.1.180, 2.3.1.41), encoded by TX72_RS02025 and TX72_RS11340 and TX72_RS00715.
- NADP + (R)-3-Hydroxyoctanoyl-[acyl-carrier protein] ⇌ NADPH + H+ + 3-oxooctanoyl-acp in the cytosol. (3R)-3-Hydroxyoctanoyl-[acyl-carrier-protein]:NADP+ oxidoreductase (EC 1.1.1.100, 2.3.1.85, 2.3.1.86), encoded by TX72_RS02155 and TX72_RS09330.
- Decanoyl-ACP + Malonyl-acyl-carrierprotein- → CO2 + 3-oxododecanoyl-acp + ACP in the cytosol. Decanoyl-[acyl-carrier protein]:malonyl-[acyl-carrier-protein] C-acyltransferase (decarboxylating) (EC 2.3.1.179, 2.3.1.180, 2.3.1.41), encoded by TX72_RS02025 and TX72_RS11340 and TX72_RS00715.
- NADP + D-3-Hydroxydodecanoyl-[acp] ⇌ NADPH + 3-oxododecanoyl-acp in the cytosol. (3R)-3-Hydroxydodecanoyl-[acyl-carrier-protein]:NADP+ oxidoreductase (EC 1.1.1.100, 2.3.1.85, 2.3.1.86), encoded by TX72_RS02155 and TX72_RS09330.
- Myristoyl-ACP + Malonyl-acyl-carrierprotein- → CO2 + 3-oxohexadecanoyl-acp + ACP in the cytosol. Tetradecanoyl-[acyl-carrier protein]:malonyl-[acyl-carrier-protein] C-acyltransferase (decarboxylating) (EC 2.3.1.179, 2.3.1.180, 2.3.1.41), encoded by TX72_RS02025 and TX72_RS11340 and TX72_RS00715.
- NADP + R-3-hydroxypalmitoyl-acyl-carrierprotein- ⇌ NADPH + 3-oxohexadecanoyl-acp in the cytosol. (3R)-3-Hydroxypalmitoyl-[acyl-carrier-protein]:NADP+ oxidoreductase (EC 1.1.1.100, 2.3.1.85, 2.3.1.86), encoded by TX72_RS02155 and TX72_RS09330.
- Octanoyl-ACP + Malonyl-acyl-carrierprotein- → CO2 + 3-oxodecanoyl-acp + ACP in the cytosol. Octanoyl-[acyl-carrier protein]:malonyl-[acyl-carrier-protein] C-acyltransferase (decarboxylating) (EC 2.3.1.179, 2.3.1.180, 2.3.1.41), encoded by TX72_RS02025 and TX72_RS11340 and TX72_RS00715.
- NADP + (R)-3-Hydroxydecanoyl-[acyl-carrier protein] ⇌ NADPH + H+ + 3-oxodecanoyl-acp in the cytosol. (3R)-3-Hydroxydecanoyl-[acyl-carrier-protein]:NADP+ oxidoreductase (EC 1.1.1.100, 2.3.1.85, 2.3.1.86), encoded by TX72_RS02155 and TX72_RS09330.
- NADH + 2 H+ + (2E)-Decenoyl-[acp] → NAD + Decanoyl-ACP in the cytosol. Decanoyl-[acyl-carrier protein]:malonyl-CoA C-acyltransferase(decarboxylating, oxoacyl- and enoyl-reducing) (EC 1.3.1.9, 2.3.1.86), encoded by TX72_RS01120.
- NADH + 2 H+ + But-2-enoyl-[acyl-carrier protein] → NAD + Butyryl-ACP in the cytosol. Butyryl-[acyl-carrier protein]:malonyl-CoA C-acyltransferase(decarboxylating, oxoacyl- and enoyl-reducing) (EC 1.3.1.9, 2.3.1.86), encoded by TX72_RS01120.
- NADH + H+ + (2E)-Octadecenoyl-[acp] ⇌ NAD + Stearoyl-[acyl-carrier protein] in the cytosol. rxn07579 (EC 1.3.1.-, 1.3.1.9), encoded by TX72_RS01120.
- ATP + CoA + hexadecenoate → PPi + AMP + Hexadecenoyl-CoA in the cytosol. fatty-acid--CoA ligase (hexadecenoate), peroxisomal, encoded by TX72_RS03260.
- NADH + H+ + (2E)-Octenoyl-[acp] → NAD + Octanoyl-ACP in the cytosol. Octanoyl-[acyl-carrier protein]:malonyl-CoA C-acyltransferase(decarboxylating, oxoacyl- and enoyl-reducing) (EC 1.3.1.9, 2.3.1.86), encoded by TX72_RS01120.
- ATP + CoA + Palmitate → PPi + AMP + H+ + Palmitoyl-CoA in the cytosol. Palmitate:CoA ligase (AMP-forming) (EC 6.2.1.3), encoded by TX72_RS03260.
- ATP + Acetyl-CoA + H2CO3 ⇌ ADP + Phosphate + H+ + Malonyl-CoA in the cytosol. Acetyl-CoA:carbon-dioxide ligase (ADP-forming) (EC 6.4.1.2), encoded by TX72_RS06510.
- NADH + H+ + (2E)-Hexadecenoyl-[acp] → NAD + hexadecanoyl-acp in the cytosol. Hexadecanoyl-[acyl-carrier protein]:malonyl-CoA C-acyltransferase(decarboxylating, oxoacyl- and enoyl-reducing) (EC 1.3.1.9, 2.3.1.86), encoded by TX72_RS01120.
- NADH + 2 H+ + (2E)-Tetradecenoyl-[acp] → NAD + Myristoyl-ACP in the cytosol. Tetradecanoyl-[acyl-carrier protein]:malonyl-CoA C-acyltransferase(decarboxylating, oxoacyl- and enoyl-reducing) (EC 1.3.1.9, 2.3.1.86), encoded by TX72_RS01120.
- NADH + H+ + (2E)-Hexenoyl-[acp] → NAD + Hexanoyl-ACP in the cytosol. Hexanoyl-[acyl-carrier protein]:malonyl-CoA C-acyltransferase(decarboxylating, oxoacyl- and enoyl-reducing) (EC 1.3.1.9, 2.3.1.86), encoded by TX72_RS01120.

Subsystem: Fatty acid biosynthesis